Pentose and glucuronate interconversions - Bacteroides ovatus
KEGG pathway boa00040
Organism: Bacteroides ovatus (Prokaryotes > Bacteria > Bacteroidota > Bacteroides)
The steps and any description are KEGG's general ones. This genome's genes are matched to them by orthology.
Class: Metabolism > Carbohydrate metabolism

Galacturonate degradation, bacteria, galacturonate => pyruvate + glyceraldehyde-3P (module M00631, complete in this genome)
Step 1: D-Galacturonate <=> D-Tagaturonate (R01983, EC 5.3.1.12). Catalysed by glucuronate isomerase: uxaC (Bovatus_00805).
Step 2: D-Tagaturonate => D-Altronate. D-Altronate + NAD+ <=> D-Tagaturonate + NADH + H+ (R02555, EC 1.1.1.58). Catalysed by tagaturonate reductase: uxaB (Bovatus_00803).
Step 3: D-Altronate => 2-Dehydro-3-deoxy-D-gluconate. D-Altronate <=> 2-Dehydro-3-deoxy-D-gluconate + H2O (R01540, EC 4.2.1.7). Catalysed by altronate hydrolase: uxaA (Bovatus_01264).
Step 4: 2-Dehydro-3-deoxy-D-gluconate <=> 2-Dehydro-3-deoxy-6-phospho-D-gluconate. ATP + 2-Dehydro-3-deoxy-D-gluconate <=> ADP + 2-Dehydro-3-deoxy-6-phospho-D-gluconate (R01541, EC 2.7.1.45). Catalysed by 2-dehydro-3-deoxygluconokinase: kdgK (Bovatus_01262).
Step 5: 2-Dehydro-3-deoxy-6-phospho-D-gluconate <=> Pyruvate + D-Glyceraldehyde 3-phosphate. 2-Dehydro-3-deoxy-6-phospho-D-gluconate <=> D-Glyceraldehyde 3-phosphate + Pyruvate (R05605, EC 4.1.2.14). Catalysed by 2-dehydro-3-deoxyphosphogluconate aldolase / (4S)-4-hydroxy-2-oxoglutarate aldolase: kdgA (Bovatus_01261).

Further reactions
* UDP-glucose <=> UDP-glucuronate. UDP-glucose + H2O + 2 NAD+ <=> UDP-glucuronate + 2 NADH + 2 H+ (R00286, EC 1.1.1.22). Catalysed by UDPglucose 6-dehydrogenase: tuaD_1 (Bovatus_00231), tuaD_2 (Bovatus_00799), ywqF (Bovatus_01131).
* beta-D-Glucuronoside => D-Glucuronate. H2O + beta-D-Glucuronoside <=> D-Glucuronate + Alcohol (R01478, EC 3.2.1.31). Catalysed by beta-glucuronidase: uidA_3 (Bovatus_02936), uidA_4 (Bovatus_03168).
* D-Xylulose <=> D-Xylulose 5-phosphate. ATP + D-Xylulose <=> ADP + D-Xylulose 5-phosphate (R01639, EC 2.7.1.17). Catalysed by xylulokinase: xylB_2 (Bovatus_00828).
* Pectin => Pectate. Pectin + n H2O <=> n Methanol + Pectate (R02362, EC 3.1.1.11). Catalysed by pectinesterase: pemA_1 (Bovatus_03862), pemA_2 (Bovatus_03867), pemA_3 (Bovatus_04358), rhgT_2 (Bovatus_04359), pemA_4 (Bovatus_04365).
* D-Glucuronate <=> D-Fructuronate (R01482, EC 5.3.1.12). Catalysed by glucuronate isomerase: uxaC.
* D-Mannonate <=> 2-Dehydro-3-deoxy-D-gluconate. D-Mannonate <=> 2-Dehydro-3-deoxy-D-gluconate + H2O (R05606, EC 4.2.1.8). Catalysed by mannonate dehydratase: uxuA_1 (Bovatus_00006), uxuA_2 (Bovatus_01477).
* L-Xylulose <=> L-Xylulose 1-phosphate. ATP + L-Xylulose <=> ADP + L-Xylulose 1-phosphate (R01902, EC 2.7.1.5). Catalysed by rhamnulokinase: rhaB_1 (Bovatus_01283), rhaB_2 (Bovatus_03885).
* L-Xylulose 1-phosphate <=> Glycerone phosphate + Glycolaldehyde (R01785, EC 4.1.2.19). Catalysed by rhamnulose-1-phosphate aldolase: rhaD (Bovatus_03888).
* D-Xylose <=> D-Xylulose (R01432, EC 5.3.1.5). Catalysed by xylose isomerase: xylA_1 (Bovatus_00827).
* 5-Dehydro-4-deoxy-D-glucuronate <=> (4S)-4,6-Dihydroxy-2,5-dioxohexanoate (R04383, EC 5.3.1.17). Catalysed by 4-deoxy-L-threo-5-hexosulose-uronate ketol-isomerase: kduI_1 (Bovatus_03315), kduI_2 (Bovatus_04355).
* 4-Deoxy-L-threo-hex-4-enopyranuronate <=> 5-Dehydro-4-deoxy-D-glucuronate (R13196, EC 4.2.99.25). Catalysed by unsaturated pyranuronate lyase: Bovatus_03170.
* D-Ribulose 5-phosphate <=> D-Xylulose 5-phosphate (R01529, EC 5.1.3.1). Catalysed by ribulose-phosphate 3-epimerase: rpe (Bovatus_04090).
* D-Arabinose <=> D-Ribulose (R01577, EC 5.3.1.3). Catalysed by L-fucose/D-arabinose isomerase: fucI (Bovatus_01281).
* L-Arabinose <=> L-Ribulose (R01761, EC 5.3.1.4). Catalysed by L-arabinose isomerase: araA (Bovatus_00208).
* L-Ribulose 5-phosphate <=> D-Xylulose 5-phosphate (R05850, EC 5.1.3.4). Catalysed by L-ribulose-5-phosphate 4-epimerase: ulaF (Bovatus_00209).

Modules complete in this genome
* Galacturonate degradation, bacteria, galacturonate => pyruvate + glyceraldehyde-3P (M00631)
